# Butanoate metabolism - Francisella uliginis
KEGG pathway frx00650
Organism: Francisella uliginis (Prokaryotes > Bacteria > other Gammaproteobacteria > Francisella)
The steps and any description are KEGG's general ones. This genome's genes are matched to them by orthology.
Class: Metabolism > Carbohydrate metabolism

GABA (gamma-Aminobutyrate) shunt (module M00027, partly present):
(1) L-Glutamate => 4-Aminobutanoate. L-Glutamate <=> 4-Aminobutanoate + CO2 (R00261, EC 4.1.1.15). Catalysed by glutamate decarboxylase: F7310_09705.
(2) 4-Aminobutanoate <=> Succinate semialdehyde. Reaction R01648 or R10178. No gene is listed for this step.
(3) Succinate semialdehyde => Succinate. Succinate semialdehyde + NAD+ + H2O <=> Succinate + NADH + H+ (R00713, EC 1.2.1.16). Catalysed by succinate-semialdehyde dehydrogenase / glutarate-semialdehyde dehydrogenase: gabD (F7310_00630). Alternatively: Succinate semialdehyde + NADP+ + H2O <=> Succinate + NADPH + H+ (R00714, EC 1.2.1.16, 1.2.1.79). Catalysed by succinate-semialdehyde dehydrogenase / glutarate-semialdehyde dehydrogenase: gabD.

Further reactions:
- Acetoacetate <=> (R)-3-Hydroxybutanoate. (R)-3-Hydroxybutanoate + NAD+ <=> Acetoacetate + NADH + H+ (R01361, EC 1.1.1.30). Catalysed by 3-hydroxybutyrate dehydrogenase: F7310_05225.
- Acetoacetate => Acetone. Acetoacetate <=> Acetone + CO2 (R01366, EC 4.1.1.4). Catalysed by acetoacetate decarboxylase: F7310_04975.
- Succinate <=> Fumarate. Quinone + Succinate <=> Hydroquinone + Fumarate (R02164, EC 1.3.5.1). Catalysed by succinate dehydrogenase flavoprotein subunit: F7310_09350; succinate dehydrogenase iron-sulfur subunit: F7310_09345; succinate dehydrogenase cytochrome b subunit: F7310_09360; succinate dehydrogenase membrane anchor subunit: F7310_09355.
- Pyruvate => (S)-2-Acetolactate. (S)-2-Acetolactate + CO2 <=> 2 Pyruvate (R00226, EC 2.2.1.6). Catalysed by acetolactate synthase I/II/III large subunit: F7310_04110, F7310_06615; acetolactate synthase I/III small subunit: F7310_04115.
- (S)-2-Acetolactate => (R)-Acetoin. (S)-2-Acetolactate <=> (R)-Acetoin + CO2 (R02948, EC 4.1.1.5). Catalysed by acetolactate decarboxylase: F7310_03435.
- (S)-3-Hydroxybutanoyl-CoA <=> Acetoacetyl-CoA. (S)-3-Hydroxybutanoyl-CoA + NAD+ <=> Acetoacetyl-CoA + NADH + H+ (R01975, EC 1.1.1.35). Catalysed by 3-hydroxyacyl-CoA dehydrogenase: F7310_02765.

Compounds on the reference map, across all species:
Pyruvate; Acetyl-CoA; L-Glutamate; 2-Oxoglutarate; Succinate; Succinyl-CoA; Fumarate; Methanol; Butanoyl-CoA; Acetoacetate; Acetone; Succinate semialdehyde; Butanoic acid; Acetoacetyl-CoA; 4-Aminobutanoate; (S)-3-Hydroxy-3-methylglutaryl-CoA; (R)-Malate; Diacetyl; (R)-Acetoin; Crotonoyl-CoA; 4-Hydroxybutanoic acid; (R)-3-Hydroxybutanoate; (S)-3-Hydroxybutanoyl-CoA; Maleic acid; Butanal; (S)-Acetoin; Propan-2-ol; Vinylacetyl-CoA; Glutaconyl-1-CoA; Butanoylphosphate; 2-Hydroxyglutarate; (R,R)-Butane-2,3-diol; (S,S)-Butane-2,3-diol; 2-Hydroxyglutaryl-CoA; (R)-3-Hydroxybutanoyl-CoA; (R)-3-((R)-3-Hydroxybutanoyloxy)butanoate; (S)-2-Acetolactate; 1-Butanol; Poly-beta-hydroxybutyrate; 3-Butynoate; 3-Butyn-1-al; 3-Butyn-1-ol; 4-Hydroxybutyryl-CoA; Methyl acetate; meso-2,3-Butanediol; Propane; Butane

Related pathways:
- Glycolysis / Gluconeogenesis; Citrate cycle (TCA cycle); Alanine, aspartate and glutamate metabolism; Arginine and proline metabolism; Pyruvate metabolism; Vitamin B6 metabolism
